One carbon pool by folate - Diprion similis
KEGG pathway dsm00670
Organism: Diprion similis (Eukaryotes > Animals > Insects > Hymenoptera)
Projected from a reference pathway through KEGG orthologs, so not all of it need apply to this organism.
Class: Metabolism > Metabolism of cofactors and vitamins

## C1-unit interconversion, eukaryotes (module M00141, complete in this genome)
1) Tetrahydrofolate <=> 5,10-Methylenetetrahydrofolate. 5,10-Methylenetetrahydrofolate + Glycine + H2O <=> Tetrahydrofolate + L-Serine (R00945, EC 2.1.2.1). Catalysed by glycine hydroxymethyltransferase: Shmt (124404090).
2) 5,10-Methylenetetrahydrofolate <=> 5,10-Methenyltetrahydrofolate. 5,10-Methylenetetrahydrofolate + NADP+ <=> 5,10-Methenyltetrahydrofolate + NADPH (R01220, EC 1.5.1.5). Catalysed by methylenetetrahydrofolate dehydrogenase (NADP+) / methenyltetrahydrofolate cyclohydrolase / formyltetrahydrofolate synthetase: pug (124414012). Alternatively: 5,10-Methylenetetrahydrofolate + NAD+ <=> 5,10-Methenyltetrahydrofolate + NADH (R01218, EC 1.5.1.15). Catalysed by methylenetetrahydrofolate dehydrogenase(NAD+) / 5,10-methenyltetrahydrofolate cyclohydrolase: Nmdmc (124416387).
3) 5,10-Methenyltetrahydrofolate <=> 10-Formyltetrahydrofolate. 5,10-Methenyltetrahydrofolate + H2O <=> 10-Formyltetrahydrofolate + H+ (R01655, EC 3.5.4.9). Catalysed by methylenetetrahydrofolate dehydrogenase (NADP+) / methenyltetrahydrofolate cyclohydrolase / formyltetrahydrofolate synthetase: pug; methylenetetrahydrofolate dehydrogenase(NAD+) / 5,10-methenyltetrahydrofolate cyclohydrolase: Nmdmc.
4) 10-Formyltetrahydrofolate <=> Tetrahydrofolate. Tetrahydrofolate + Formate + ATP <=> ADP + Orthophosphate + 10-Formyltetrahydrofolate (R00943, EC 6.3.4.3). Catalysed by methylenetetrahydrofolate dehydrogenase (NADP+) / methenyltetrahydrofolate cyclohydrolase / formyltetrahydrofolate synthetase: pug.

## Methionine degradation (module M00035, complete in this genome)
1) L-Methionine => S-Adenosyl-L-methionine. Orthophosphate + Diphosphate + S-Adenosyl-L-methionine <=> ATP + L-Methionine + H2O (R00177, EC 2.5.1.6). Catalysed by S-adenosylmethionine synthetase: Sam-S (124407068).
2) S-Adenosyl-L-methionine => S-Adenosyl-L-homocysteine. S-Adenosyl-L-methionine + DNA cytosine <=> S-Adenosyl-L-homocysteine + 5-Methylcytosine in DNA (R04858, EC 2.1.1.37). Catalysed by DNA (cytosine-5)-methyltransferase 1: 124411269.
3) S-Adenosyl-L-homocysteine => L-Homocysteine. S-Adenosyl-L-homocysteine + H2O <=> Adenosine + L-Homocysteine (R00192, EC 3.13.2.1). Catalysed by adenosylhomocysteinase: 124410982, Ahcy (124411173).
4) L-Serine + L-Homocysteine => L-Cystathionine. L-Serine + L-Homocysteine <=> L-Cystathionine + H2O (R01290, EC 4.2.1.22). Catalysed by cystathionine beta-synthase: Cbs (124405834).

## Further reactions
Sarcosine => Glycine. Sarcosine + Tetrahydrofolate + Electron-transferring flavoprotein <=> Glycine + 5,10-Methylenetetrahydrofolate + Reduced electron-transferring flavoprotein (R00611, EC 1.5.8.3). Catalysed by sarcosine dehydrogenase: 124407662.
L-Cystathionine => L-Cysteine. L-Cystathionine + H2O <=> L-Cysteine + Ammonia + 2-Oxobutanoate (R01001, EC 4.4.1.1). Catalysed by cystathionine gamma-lyase: Cth (124408430).
Tetrahydrofolate <=> 5,10-Methylenetetrahydrofolate. [Protein]-S8-aminomethyldihydrolipoyllysine + Tetrahydrofolate <=> Dihydrolipoylprotein + 5,10-Methylenetetrahydrofolate + Ammonia (R04125, EC 2.1.2.10). Catalysed by glycine cleavage system T protein (aminomethyltransferase): 124412346.
5,10-Methylenetetrahydrofolate <=> Dihydrofolate. dUMP + 5,10-Methylenetetrahydrofolate <=> Dihydrofolate + dTMP (R02101, EC 2.1.1.45). Catalysed by thymidylate synthase: Ts (124412712).
5,10-Methenyltetrahydrofolate => Folinic acid. Folinic acid <=> 5,10-Methenyltetrahydrofolate + H2O (R02300, EC 2.1.2.10). Catalysed by glycine cleavage system T protein (aminomethyltransferase): 124412346.
Folinic acid => 5,10-Methenyltetrahydrofolate. ATP + Folinic acid + H+ <=> ADP + Orthophosphate + 5,10-Methenyltetrahydrofolate (R02301, EC 6.3.3.2). Catalysed by 5-formyltetrahydrofolate cyclo-ligase: Mthfs (124405866).
5,10-Methenyltetrahydrofolate => Tetrahydrofolate. 5'-Phosphoribosylglycinamide + 5,10-Methenyltetrahydrofolate + H2O <=> 5'-Phosphoribosyl-N-formylglycinamide + Tetrahydrofolate (R04326, EC 2.1.2.2). Catalysed by phosphoribosylamine--glycine ligase / phosphoribosylglycinamide formyltransferase / phosphoribosylformylglycinamidine cyclo-ligase: Gart (124410275).
10-Formyltetrahydrofolate => Tetrahydrofolate. 10-Formyltetrahydrofolate + NADP+ + H2O <=> Tetrahydrofolate + CO2 + NADPH + H+ (R00941, EC 1.5.1.6). Catalysed by formyltetrahydrofolate dehydrogenase: 124406737.
10-Formyltetrahydrofolate <=> Tetrahydrofolate. 10-Formyltetrahydrofolate + 5'-Phosphoribosylglycinamide <=> Tetrahydrofolate + 5'-Phosphoribosyl-N-formylglycinamide (R04325, EC 2.1.2.2). Catalysed by phosphoribosylamine--glycine ligase / phosphoribosylglycinamide formyltransferase / phosphoribosylformylglycinamidine cyclo-ligase: Gart.
10-Formyltetrahydrofolate <=> Tetrahydrofolate. 10-Formyltetrahydrofolate + 1-(5'-Phosphoribosyl)-5-amino-4-imidazolecarboxamide <=> Tetrahydrofolate + 1-(5'-Phosphoribosyl)-5-formamido-4-imidazolecarboxamide (R04560, EC 2.1.2.3). Catalysed by phosphoribosylaminoimidazolecarboxamide formyltransferase / IMP cyclohydrolase: 124407297.
Glycine + S-Adenosyl-L-methionine => Sarcosine + S-Adenosyl-L-homocysteine. S-Adenosyl-L-methionine + Glycine <=> S-Adenosyl-L-homocysteine + Sarcosine (R00367, EC 2.1.1.20). Catalysed by glycine N-methyltransferase: Gnmt (124413084).
L-Homocysteine => L-Methionine. S-Methyl-L-methionine + L-Homocysteine <=> 2 L-Methionine (R11063, EC 2.1.1.10). Catalysed by homocysteine S-methyltransferase: 124412689.

## Other genes on the map
124409293: glycine dehydrogenase (decarboxylating), mitochondrial [K00281; EC 1.4.4.2]
124410043: dihydrolipoyl dehydrogenase, mitochondrial [K00382; EC 1.8.1.4]
ppl (124404442): glycine cleavage system H protein, mitochondrial [K02437]

## Modules complete in this genome
Methionine degradation (M00035)
C1-unit interconversion, eukaryotes (M00141)
Cysteine biosynthesis, homocysteine + serine => cysteine (M00338)
Glycine cleavage system (M00621)
